Pathway: Pentose and glucuronate interconversions - Callorhinchus milii (elephant shark)
KEGG pathway cmk00040
Organism: Callorhinchus milii (elephant shark) (Eukaryotes > Animals > other Vertebrates > Cartilaginous fishes)
Derived from the reference map by orthology, which does not show that the pathway is active here.
Class: Metabolism > Carbohydrate metabolism

## Glucuronate pathway (uronate pathway) (module M00014, complete in this genome)
1. UDP-glucose <=> UDP-glucuronate. UDP-glucose + H2O + 2 NAD+ <=> UDP-glucuronate + 2 NADH + 2 H+ (R00286, EC 1.1.1.22). Catalysed by UDPglucose 6-dehydrogenase: ugdh (103175860), 103184107.
2. UDP-glucuronate <=> beta-D-Glucuronoside. UDP-glucuronate + ROH <=> UDP + beta-D-Glucuronoside (R01383, EC 2.4.1.17). Catalysed by glucuronosyltransferase: 103176853, 103171722.
3. beta-D-Glucuronoside => D-Glucuronate. H2O + beta-D-Glucuronoside <=> D-Glucuronate + Alcohol (R01478, EC 3.2.1.31). Catalysed by beta-glucuronidase: gusb (103180625); klotho: kl (103177202).
4. D-Glucuronate <=> L-Gulonate. L-Gulonate + NADP+ <=> D-Glucuronate + NADPH + H+ (R01481, EC 1.1.1.2). Catalysed by alcohol dehydrogenase (NADP+): akr1a1a (103176872), akr1a1b (103182771).
5. L-Gulonate <=> 3-Dehydro-L-gulonate. L-Gulonate + NAD+ <=> 3-Dehydro-L-gulonate + NADH + H+ (R02640, EC 1.1.1.45). Catalysed by L-gulonate 3-dehydrogenase: cryl1 (103186496).
6. 3-Dehydro-L-gulonate <=> L-Xylulose. Reaction R01905. No gene is listed for this step.
7. L-Xylulose <=> Xylitol. Xylitol + NADP+ <=> L-Xylulose + NADPH + H+ (R01904, EC 1.1.1.10). Catalysed by L-xylulose reductase: dcxr (103175475).
8. Xylitol <=> D-Xylulose. Xylitol + NAD+ <=> D-Xylulose + NADH + H+ (R01896, EC 1.1.1.14). Catalysed by L-iditol 2-dehydrogenase: 103189579, 103189588, sord (103188841).
9. D-Xylulose <=> D-Xylulose 5-phosphate. ATP + D-Xylulose <=> ADP + D-Xylulose 5-phosphate (R01639, EC 2.7.1.17). Catalysed by xylulokinase: 103189434.

## Further reactions
D-Glucose 1-phosphate => UDP-glucose. UTP + D-Glucose 1-phosphate <=> Diphosphate + UDP-glucose (R00289, EC 2.7.7.9). Catalysed by UTP--glucose-1-phosphate uridylyltransferase: ugp2b (103177940).
D-Glucuronate <=> D-Glucuronate 1-phosphate. ATP + D-Glucuronate <=> ADP + D-Glucuronate 1-phosphate (R01476, EC 2.7.1.43). Catalysed by glucuronokinase: gkup (103190789).
D-Xylose => D-Xylonolactone. D-Xylose + NADP+ <=> D-Xylonolactone + NADPH + H+ (R01430, EC 1.1.1.179). Catalysed by dihydrodiol dehydrogenase / D-xylose 1-dehydrogenase (NADP): 103189533.
D-Ribulose 5-phosphate <=> D-Xylulose 5-phosphate (R01529, EC 5.1.3.1). Catalysed by ribulose-phosphate 3-epimerase: rpe (103182934).
D-Ribulose <=> D-Ribulose 5-phosphate. ATP + D-Ribulose <=> ADP + D-Ribulose 5-phosphate (R01526, EC 2.7.1.47). Catalysed by D-ribulokinase: fggy (103185278).
D-Ribitol 5-phosphate <=> CDP-ribitol. CTP + D-Ribitol 5-phosphate <=> Diphosphate + CDP-ribitol (R02921, EC 2.7.7.40). Catalysed by D-ribitol-5-phosphate cytidylyltransferase: crppa (103182656).

## Compounds on the reference map, across all species
Pyruvate; 2-Oxoglutarate; UDP-glucose; D-Glucose 1-phosphate; Glycerone phosphate; Glycerol; UDP-glucuronate; D-Xylose; D-Glucuronate; D-Ribulose 5-phosphate; 2-Dehydro-3-deoxy-D-gluconate; D-Arabinose; D-Xylulose 5-phosphate; L-Arabinose; Glycolaldehyde; D-Ribulose; D-Xylulose; L-Xylulose; D-Galacturonate; Xylitol; 2,5-Dioxopentanoate; Pectate; Ribitol; D-Lyxose; D-Xylonate; L-Ribulose; D-Mannonate; L-Arabitol; D-Tagaturonate; 3-Dehydro-L-gulonate; Pectin; CDP-ribitol; L-Gulonate; D-Altronate; D-Fructuronate; D-Ribitol 5-phosphate; L-Ribulose 5-phosphate; L-Lyxose; D-Arabitol; D-Xylonolactone; Digalacturonate; L-Glyceraldehyde; D-Xylono-1,4-lactone; beta-D-Glucuronoside; L-Xylulose 5-phosphate; 2-Dehydro-3-deoxy-D-xylonate; 5-Dehydro-4-deoxy-D-glucuronate; (4S)-4,6-Dihydroxy-2,5-dioxohexanoate; (4R,5S)-4,5,6-Trihydroxy-2,3-dioxohexanoate; D-Glucuronate 1-phosphate; L-Xylonate; L-Lyxonate; 4-(4-Deoxy-alpha-D-gluc-4-enuronosyl)-D-galacturonate; L-Xylulose 1-phosphate; 3-Dehydro-L-gulonate 6-phosphate; L-Galactonate; 2-Dehydro-3-deoxy-L-galactonate; D-Ribulose 1-phosphate; 4-Deoxy-L-threo-hex-4-enopyranuronate

## Modules complete in this genome
Ascorbate biosynthesis, animals, glucose-1P => ascorbate (M00129)
Glucuronate pathway (uronate pathway) (M00014)

## Related pathways
Glycolysis / Gluconeogenesis; Citrate cycle (TCA cycle); Pentose phosphate pathway; Galactose metabolism; Ascorbate and aldarate metabolism; Starch and sucrose metabolism; Amino sugar and nucleotide sugar metabolism; Glycerolipid metabolism; Inositol phosphate metabolism; Riboflavin metabolism
